Protein processing in endoplasmic reticulum - Halothiobacillus diazotrophicus
KEGG pathway haz04141
Organism: Halothiobacillus diazotrophicus (Prokaryotes > Bacteria > other Gammaproteobacteria > Halothiobacillus)
Projected from a reference pathway through KEGG orthologs, so not all of it need apply to this organism.
Class: Genetic Information Processing > Folding, sorting and degradation

The endoplasmic reticulum (ER) is a subcellular organelle where proteins are folded with the help of lumenal chaperones. Newly synthesized peptides enter the ER via the sec61 pore and are glycosylated. Correctly folded proteins are packaged into transport vesicles that shuttle them to the Golgi complex. Misfolded proteins are retained within the ER lumen in complex with molecular chaperones. Proteins that are terminally misfolded bind to BiP and are directed toward degradation through the proteasome in a process called ER-associated degradation (ERAD). Accumulation of misfolded proteins in the ER causes ER stress and activates a signaling pathway called the unfolded protein response (UPR). In certain severe situations, however, the protective mechanisms activated by the UPR are not sufficient to restore normal ER function and cells die by apoptosis.

[Genes]
* A9404_11060: molecular chaperone HtpG [K04079]
* A9404_05700: hypothetical protein [K13993]
* A9404_07725: heat-shock protein Hsp20 [K13993]
